A KEGG organism pathway
Organism: Bombyx mandarina (wild silkworm) (Eukaryotes > Animals > Insects > Lepidoptera)
The steps and any description are KEGG's general ones. This genome's genes are matched to them by orthology.

Reaction sequence 1
1) (Glc)3 (GlcNAc)2 (Man)9 (Asn)1 => (Glc)2 (GlcNAc)2 (Man)9 (Asn)1. H2O + G00009 <=> beta-D-Glucose + G00171 (R05979, EC 3.2.1.106). Catalysed by mannosyl-oligosaccharide glucosidase: GCS1 (114243551).
2) (Glc)2 (GlcNAc)2 (Man)9 (Asn)1 => (Glc)1 (GlcNAc)2 (Man)9 (Asn)1. H2O + G00171 <=> D-Glucose + G00010 (R05980, EC 3.2.1.207). Catalysed by mannosyl-oligosaccharide alpha-1,3-glucosidase: GCS2alpha (114241007).
3) (Glc)1 (GlcNAc)2 (Man)9 (Asn)1 => (GlcNAc)2 (Man)9 (Asn)1. H2O + G00010 <=> D-Glucose + G00011 (R05981, EC 3.2.1.207). Catalysed by mannosyl-oligosaccharide alpha-1,3-glucosidase: GCS2alpha.
4) (GlcNAc)2 (Man)9 (Asn)1 => (GlcNAc)2 (Man)8 (Asn)1. H2O + G00011 <=> D-Mannose + G10694 (R06722, EC 3.2.1.209). Catalysed by endoplasmic reticulum Man9GlcNAc2 1,2-alpha-mannosidase: alpha-Man-Ib (114244560).
5) (GlcNAc)2 (Man)8 (Asn)1 => (GlcNAc)2 (Man)5 (Asn)1. G10694 + 3 H2O <=> G00012 + 3 D-Mannose (R12479, EC 3.2.1.113). Catalysed by mannosyl-oligosaccharide alpha-1,2-mannosidase: 114239688, 114239715.

Reaction sequence 2 (genes listed for only part of it)
1) Dolichyl phosphate => N-Acetyl-D-glucosaminyldiphosphodolichol. UDP-N-acetyl-alpha-D-glucosamine + Dolichyl phosphate <=> UMP + N-Acetyl-D-glucosaminyldiphosphodolichol (R05969, EC 2.7.8.15). Catalysed by UDP-N-acetylglucosamine--dolichyl-phosphate N-acetylglucosaminephosphotransferase: Alg7 (114244753).
2) N-Acetyl-D-glucosaminyldiphosphodolichol => N,N'-Chitobiosyldiphosphodolichol. UDP-N-acetyl-D-glucosamine + N-Acetyl-D-glucosaminyldiphosphodolichol <=> UDP + N,N'-Chitobiosyldiphosphodolichol (R05970, EC 2.4.1.141). Catalysed by beta-1,4-N-acetylglucosaminyltransferase: 114246987; beta-1,4-N-acetylglucosaminyltransferase: Alg14 (114240728).
3) N,N'-Chitobiosyldiphosphodolichol => (GlcNAc)2 (Man)1 (PP-Dol)1. Reaction R05972. No gene is listed for this step.
4) (GlcNAc)2 (Man)1 (PP-Dol)1 => (GlcNAc)2 (Man)2 (PP-Dol)1. GDP-D-mannose + G00003 <=> GDP + G00004 (R05973, EC 2.4.1.132). Catalysed by alpha-1,3/alpha-1,6-mannosyltransferase: Alg2 (114250453).
5) (GlcNAc)2 (Man)2 (PP-Dol)1 => (GlcNAc)2 (Man)3 (PP-Dol)1. GDP-D-mannose + G00004 <=> GDP + G00005 (R06238, EC 2.4.1.257). Catalysed by alpha-1,3/alpha-1,6-mannosyltransferase: Alg2.
6) (GlcNAc)2 (Man)3 (PP-Dol)1 => (GlcNAc)2 (Man)4 (PP-Dol)1. G00005 + GDP-D-mannose <=> G10526 + GDP (R06127, EC 2.4.1.131). Catalysed by alpha-1,2-mannosyltransferase: Alg11 (114247037).
7) (GlcNAc)2 (Man)4 (PP-Dol)1 => (GlcNAc)2 (Man)5 (PP-Dol)1. G10526 + GDP-D-mannose <=> G00006 + GDP (R06128, EC 2.4.1.131). Catalysed by alpha-1,2-mannosyltransferase: Alg11.
8) (GlcNAc)2 (Man)5 (PP-Dol)1 => (GlcNAc)2 (Man)6 (PP-Dol)1. Dolichyl phosphate D-mannose + G00006 <=> Dolichyl phosphate + G10595 (R06258, EC 2.4.1.258). Catalysed by alpha-1,3-mannosyltransferase: Alg3 (114241636).
9) (GlcNAc)2 (Man)6 (PP-Dol)1 => (GlcNAc)2 (Man)7 (PP-Dol)1. Dolichyl phosphate D-mannose + G10595 <=> Dolichyl phosphate + G10596 (R06259, EC 2.4.1.259). Catalysed by alpha-1,2-mannosyltransferase: Alg9 (114250300).
10) (GlcNAc)2 (Man)7 (PP-Dol)1 => (GlcNAc)2 (Man)8 (PP-Dol)1. Dolichyl phosphate D-mannose + G10596 <=> Dolichyl phosphate + G10597 (R06260, EC 2.4.1.260). Catalysed by alpha-1,6-mannosyltransferase: Alg12 (114250897).
11) (GlcNAc)2 (Man)8 (PP-Dol)1 => (GlcNAc)2 (Man)9 (PP-Dol)1. Dolichyl phosphate D-mannose + G10597 <=> Dolichyl phosphate + G00007 (R06261, EC 2.4.1.261). Catalysed by alpha-1,2-mannosyltransferase: Alg9.
12) From the substrate of step 1: Dolichyl phosphate => Dolichyl beta-D-glucosyl phosphate. UDP-glucose + Dolichyl phosphate <=> UDP + Dolichyl beta-D-glucosyl phosphate (R01005, EC 2.4.1.117). Catalysed by dolichyl-phosphate beta-glucosyltransferase: wol (114252587).
13) Dolichyl beta-D-glucosyl phosphate + (GlcNAc)2 (Man)9 (PP-Dol)1 => (Glc)1 (GlcNAc)2 (Man)9 (PP-Dol)1. Dolichyl D-glucosyl phosphate + G00007 <=> Dolichyl phosphate + G10598 (R06262, EC 2.4.1.267). Catalysed by alpha-1,3-glucosyltransferase: gny (114241652).
14) (Glc)1 (GlcNAc)2 (Man)9 (PP-Dol)1 => (Glc)2 (GlcNAc)2 (Man)9 (PP-Dol)1. Dolichyl D-glucosyl phosphate + G10598 <=> Dolichyl phosphate + G10599 (R06263, EC 2.4.1.265). Catalysed by alpha-1,3-glucosyltransferase: xit (114245019).
15) (Glc)2 (GlcNAc)2 (Man)9 (PP-Dol)1 => (Glc)3 (GlcNAc)2 (Man)9 (PP-Dol)1. Dolichyl D-glucosyl phosphate + G10599 <=> Dolichyl phosphate + G00008 (R06264, EC 2.4.1.256). Catalysed by alpha-1,2-glucosyltransferase: 114246169.

Further reactions
  (GlcNAc)3 (Man)5 (Asn)1 => (GlcNAc)3 (Man)3 (Asn)1. G00013 + 2 H2O <=> G00014 + 2 alpha-D-Mannose (R05984, EC 3.2.1.114). Catalysed by alpha-mannosidase II: alpha-Man-IIa (114250890).
  (GlcNAc)3 (Man)3 (Asn)1 => (GlcNAc)4 (Man)3 (Asn)1. UDP-N-acetyl-D-glucosamine + G00014 <=> UDP + G00015 (R05985, EC 2.4.1.143). Catalysed by alpha-1,6-mannosyl-glycoprotein beta-1,2-N-acetylglucosaminyltransferase: Mgat2 (114250460).
  (GlcNAc)4 (Man)3 (Asn)1 => (GlcNAc)5 (Man)3 (Asn)1. UDP-N-acetyl-D-glucosamine + G00015 <=> UDP + G00020 (R05987, EC 2.4.1.145). Catalysed by alpha-1,3-mannosylglycoprotein beta-1,4-N-acetylglucosaminyltransferase A/B: 114246158.
  (GlcNAc)4 (Man)3 (Asn)1 => Core fucose. GDP-L-fucose + G00015 <=> GDP + Core fucose (R05988, EC 2.4.1.68). Catalysed by glycoprotein 6-alpha-L-fucosyltransferase: FucT6 (114244365).
  (Glc)3 (GlcNAc)2 (Man)9 (PP-Dol)1 + Protein asparagine => Dolichyl diphosphate + (Glc)3 (GlcNAc)2 (Man)9 (Asn)1. Protein asparagine + G00008 <=> Dolichyl diphosphate + G00009 (R05976, EC 2.4.99.18). Catalysed by dolichyl-diphosphooligosaccharide---protein glycosyltransferase subunit 4: 114250421; dolichyl-diphosphooligosaccharide---protein glycosyltransferase: Stt3B (114243949), Stt3A (114249944); dolichyl-diphosphooligosaccharide---protein glycosyltransferase subunit 1 (ribophorin I): 114244049; dolichyl-diphosphooligosaccharide---protein glycosyltransferase subunit 2 (ribophorin II): OstDelta (114244070); dolichyl-diphosphooligosaccharide---protein glycosyltransferase subunit DAD1/OST2: Dad1 (114243783); dolichyl-diphosphooligosaccharide---protein glycosyltransferase subunit DDOST/WBP1: Ost48 (114248940); dolichyl-diphosphooligosaccharide---protein glycosyltransferase subunit MAGT1/TUSC3: Ostgamma (114244079); oligosaccharyltransferase complex subunit OSTC: 114241213; transmembrane protein 258: kud (114239967); dolichyl-diphosphooligosaccharide--protein glycosyltransferase subunit KCP2: 114246667.
  Dolichol => Dolichyl phosphate. CTP + Dolichol <=> CDP + Dolichyl phosphate (R01018, EC 2.7.1.108). Catalysed by dolichol kinase: Dolk (114251113).
  GDP-mannose + Dolichyl phosphate => Dolichyl phosphate D-mannose. GDP-mannose + Dolichyl phosphate <=> GDP + Dolichyl phosphate D-mannose (R01009, EC 2.4.1.83). Catalysed by dolichol-phosphate mannosyltransferase: Dpm1 (114247865).
  (GlcNAc)2 (Man)5 (Asn)1 => (GlcNAc)3 (Man)5 (Asn)1. UDP-N-acetyl-D-glucosamine + G00012 <=> UDP + G00013 (R05983, EC 2.4.1.101). Catalysed by alpha-1,3-mannosyl-glycoprotein beta-1,2-N-acetylglucosaminyltransferase: gly (114241912).
  Dolichyl diphosphate => Dolichyl phosphate. Dolichyl diphosphate + H2O <=> Dolichyl phosphate + Orthophosphate (R01004, EC 3.6.1.43). Catalysed by dolichyldiphosphatase: LOC114252151 (114252151).
  Polyprenol => Dolichol. Dolichol + NADP+ <=> Polyprenol + NADPH + H+ (R12299, EC 1.3.1.94). Catalysed by 3-oxo-5-alpha-steroid 4-dehydrogenase 3 / polyprenol reductase: 114244031.
  ditrans,polycis-Polyprenal => Dolichal. Dolichal + NADP+ <=> ditrans,polycis-Polyprenal + NADPH + H+ (R13444, EC 1.3.1.94). Catalysed by 3-oxo-5-alpha-steroid 4-dehydrogenase 3 / polyprenol reductase: 114244031.

Interactions and regulation (reference wiring, genes placed by orthology)
  alpha-Man-Ib is linked to 114239688 [MAN1A_C]/114239715 [MAN1A_C] (relation type not given).
  114239688 [MAN1A_C]/114239715 [MAN1A_C] is linked to gly (relation type not given).

This pathway is N-Glycan biosynthesis - Bombyx mandarina (wild silkworm).
KEGG pathway bman00510
Class: Metabolism > Glycan biosynthesis and metabolism

Modules complete in this genome
  N-glycosylation by oligosaccharyltransferase (M00072)
  N-glycan precursor trimming (M00073)
